Pathway: Propanoate metabolism - Venturia canescens
KEGG pathway vcan00640
Organism: Venturia canescens (Eukaryotes > Animals > Insects > Hymenoptera)
Projected from a reference pathway through KEGG orthologs, so not all of it need apply to this organism.
Class: Metabolism > Carbohydrate metabolism

## Malonate semialdehyde pathway, propanoyl-CoA => acetyl-CoA (module M00013, complete in this genome)
Step 1: Propanoyl-CoA <=> Propenoyl-CoA. Electron-transferring flavoprotein + Propanoyl-CoA <=> Reduced electron-transferring flavoprotein + Propenoyl-CoA (R04432, EC 1.3.8.1). Catalysed by butyryl-CoA dehydrogenase: Arc42 (122419224).
Step 2: Propenoyl-CoA <=> 3-Hydroxypropionyl-CoA. 3-Hydroxypropionyl-CoA <=> Propenoyl-CoA + H2O (R03045, EC 4.2.1.17). Catalysed by enoyl-CoA hydratase: Echs1 (122411866); enoyl-CoA hydratase / long-chain 3-hydroxyacyl-CoA dehydrogenase: Mtpalpha (122415693).
Step 3: 3-Hydroxypropionyl-CoA => 3-Hydroxypropanoate. 3-Hydroxypropanoate + CoA <=> 3-Hydroxypropionyl-CoA + H2O (R03158, EC 3.1.2.4). Catalysed by 3-hydroxyisobutyryl-CoA hydrolase: Hibch (122419567).
Step 4: 3-Hydroxypropanoate <=> 3-Oxopropanoate. 3-Hydroxypropanoate + NAD+ <=> 3-Oxopropanoate + NADH + H+ (R01608, EC 1.1.1.59). Catalysed by 3-hydroxyisobutyrate/3-hydroxypropionate dehydrogenase: 122418032.
Step 5: 3-Oxopropanoate => Acetyl-CoA. 3-Oxopropanoate + CoA + NAD+ <=> Acetyl-CoA + CO2 + NADH + H+ (R00705, EC 1.2.1.18, 1.2.1.27). Catalysed by malonate-semialdehyde dehydrogenase (acetylating) / methylmalonate-semialdehyde dehydrogenase: 122415748. Alternatively: 3-Oxopropanoate + CoA + NADP+ <=> Acetyl-CoA + CO2 + NADPH + H+ (R00706, EC 1.2.1.18). Catalysed by malonate-semialdehyde dehydrogenase (acetylating) / methylmalonate-semialdehyde dehydrogenase: 122415748.

## Further reactions
- Propanoyl-CoA <=> Propionyladenylate. Propionyladenylate + CoA <=> AMP + Propanoyl-CoA (R00926, EC 6.2.1.1, 6.2.1.17). Catalysed by acetyl-CoA synthetase: AcCoAS (122417243); propionyl-CoA synthetase: 122414827.
- Propionyladenylate <=> Propanoate. ATP + Propanoate <=> Diphosphate + Propionyladenylate (R01354, EC 6.2.1.1, 6.2.1.17). Catalysed by acetyl-CoA synthetase: AcCoAS; propionyl-CoA synthetase: 122414827.
- Thiamin diphosphate + 2-Oxobutanoate => 2-(alpha-Hydroxypropyl)thiamine diphosphate. 2-Oxobutanoate + Thiamin diphosphate <=> 2-(alpha-Hydroxypropyl)thiamine diphosphate + CO2 (R10996, EC 1.2.4.4). Catalysed by 2-oxoisovalerate dehydrogenase E1 component subunit alpha: BckdhA (122412753); 2-oxoisovalerate dehydrogenase E1 component subunit beta: BckdhB (122407078).
- 2-(alpha-Hydroxypropyl)thiamine diphosphate + Enzyme N6-(lipoyl)lysine <=> Enzyme N6-(S-propyldihydrolipoyl)lysine + Thiamin diphosphate (R10997, EC 1.2.4.4). Catalysed by 2-oxoisovalerate dehydrogenase E1 component subunit alpha: BckdhA; 2-oxoisovalerate dehydrogenase E1 component subunit beta: BckdhB.
- Enzyme N6-(S-propyldihydrolipoyl)lysine => Enzyme N6-(dihydrolipoyl)lysine + Propanoyl-CoA. Propanoyl-CoA + Enzyme N6-(dihydrolipoyl)lysine <=> CoA + Enzyme N6-(S-propyldihydrolipoyl)lysine (R10998, EC 2.3.1.168). Catalysed by 2-oxoisovalerate dehydrogenase E2 component (dihydrolipoyl transacylase): Dbct (122415532).
- Enzyme N6-(dihydrolipoyl)lysine => Enzyme N6-(lipoyl)lysine. Enzyme N6-(dihydrolipoyl)lysine + NAD+ <=> Enzyme N6-(lipoyl)lysine + NADH + H+ (R07618, EC 1.8.1.4). Catalysed by dihydrolipoyl dehydrogenase: 122413503.
- beta-Alanine <=> 3-Oxopropanoate. beta-Alanine + 2-Oxoglutarate <=> 3-Oxopropanoate + L-Glutamate (R00908, EC 2.6.1.19). Catalysed by 4-aminobutyrate aminotransferase / (S)-3-amino-2-methylpropionate transaminase: Gabat (122409973).
- Acetyl-CoA => Malonyl-CoA. ATP + Acetyl-CoA + HCO3- <=> ADP + Orthophosphate + Malonyl-CoA (R00742, EC 6.4.1.2). Catalysed by acetyl-CoA carboxylase / biotin carboxylase 1: ACC (122413294).
- Malonyl-CoA => Acetyl-CoA. Malonyl-CoA <=> Acetyl-CoA + CO2 (R00233, EC 4.1.1.9). Catalysed by malonyl-CoA decarboxylase: 122414217.
- (S)-Methylmalonate semialdehyde => Propanoyl-CoA. (S)-Methylmalonate semialdehyde + CoA + NAD+ <=> Propanoyl-CoA + CO2 + NADH + H+ (R00935, EC 1.2.1.27). Catalysed by malonate-semialdehyde dehydrogenase (acetylating) / methylmalonate-semialdehyde dehydrogenase: 122415748.
- Succinate <=> Succinyl-CoA. GTP + Succinate + CoA <=> GDP + Orthophosphate + Succinyl-CoA (R00432, EC 6.2.1.4). Catalysed by succinyl-CoA synthetase alpha subunit: Scsalpha1 (122408756); succinyl-CoA synthetase beta subunit: ScsbetaG (122413541), ScsbetaA (122416627).
- 2-Hydroxybutanoic acid <=> 2-Oxobutanoate. 2-Hydroxybutanoic acid + NAD+ <=> 2-Oxobutanoate + NADH + H+ (R01000, EC 1.1.1.27). Catalysed by L-lactate dehydrogenase: 122416787, 122416788, 122416910, 122417173.

## Other genes on the map
- 122409728: peroxisomal acyl-coenzyme
- 122415026: peroxisomal acyl-coenzyme
- ACOX1 (122416209): probable peroxisomal acyl-coenzyme

## Modules complete in this genome
- Malonate semialdehyde pathway, propanoyl-CoA => acetyl-CoA (M00013)
